23S rRNA modification in Desulforamulus ruminis DSM 2154

Genome GCF_000215085.1 (Clostridia); 7 of 12 orthologous groups present.

- RlmH, 23S rRNA pseudoU1915 N3-methylase RlmH (COG1576; EC 2.1.1.177): DESRU_RS19455 (WP_013843812.1, 159 aa)
- RlmK, 23S rRNA G2069 N7-methylase RlmK or C1962 C5-methylase RlmI (COG1092; EC 2.1.1.264): DESRU_RS09125 (WP_013841819.1, 391 aa)
- RlmL, 23S rRNA G2445 N2-methylase RlmL (COG0116; EC 2.1.1.173): DESRU_RS03135 (WP_013840674.1, 391 aa)
- RlmN, 23S rRNA A2503 and tRNA A37 adenine C2-methylase RlmN (COG0820; EC 2.1.1.192): DESRU_RS11665 (WP_013842311.1, 360 aa)
- RlhA, 23S rRNA C2501 and tRNA U34 5'-hydroxylation protein RlhA/YrrN/YrrO (COG0826): DESRU_RS12485 (WP_013842450.1, 847 aa), DESRU_RS15910 (WP_013843109.1, 406 aa), DESRU_RS17075 (WP_013843338.1, 328 aa)
- RluA, 23S rRNA- or tRNA-specific pseudouridine synthase RluA (COG0564; EC 5.4.99.28;EC 5.4.99.29): DESRU_RS03240 (WP_041275273.1, 299 aa), DESRU_RS11990 (WP_013842371.1, 309 aa), DESRU_RS13510 (WP_013842651.1, 303 aa)
- MrnC, 23S rRNA maturation mini-RNase III (COG1939; EC 3.1.26.-): DESRU_RS01435 (WP_013840350.1, 136 aa)
Not found in this genome: RlmE (COG0293), RlmF (COG3129), RlmJ (COG2961), RlmM (COG2933), YhaM (COG3481)
